Protein biosynthesis > ribosome biogenesis > large ribosomal subunit (LSU) > LSU processome > pre-60S ribosomal subunit nuclear export > NOC export complexes > component NOC2
Beta vulgaris, MapMan bin assignment (PLAZA 5.0)

Identifier: 17.1.2.2.2.1.2
Parent bin: Protein biosynthesis > ribosome biogenesis > large ribosomal subunit (LSU) > LSU processome > pre-60S ribosomal subunit nuclear export > NOC export complexes

Genes assigned to this bin (3):
- EL10Ac7g16185
- EL10Ac8g18388
- EL10Ac2g03569
